Organism: Davidia involucrata
Source: MapMan bin assignment (PLAZA 5.0)

Genes assigned to this bin (7):
Dinv23185, Dinv31358, Dinv31889, Dinv11204, Dinv14559, Dinv15766, Dinv30881

MapMan bin: RNA processing > RNA modification > pseudouridylation > dual-specificity tRNA/rRNA pseudouridine synthase (RluA)
Identifier: 16.5.3.4
Parent bin: RNA processing > RNA modification > pseudouridylation
